Fatty acid biosynthesis in Acidipropionibacterium jensenii

Class: Lipid metabolism. Proteins placed by automatic annotation (unreviewed entries).

Other members. Genes: acpP (NCTC13652_00455, A0A3S4UPP3)
